2-deoxy-D-ribose 1-phosphate degradation in Citrobacter koseri ATCC BAA-895

Class: Carbohydrate degradation. Proteins placed by automatic annotation (unreviewed entries).

Sub-pathway: D-glyceraldehyde 3-phosphate and acetaldehyde from 2-deoxy-alpha-D-ribose 1-phosphate
Step 2 of 2: deoxyribose-phosphate aldolase (EC 4.1.2.4). Genes: deoC (CKO_03410, A8ALY0)
  2-deoxy-D-ribose 5-phosphate = D-glyceraldehyde 3-phosphate + acetaldehyde [RHEA:12821]
